CDP-diacylglycerol biosynthesis in Algoriphagus locisalis

Class: Phospholipid metabolism. Proteins placed by automatic annotation (unreviewed entries).

Sub-pathway: CDP-diacylglycerol from sn-glycerol 3-phosphate
Step 3 of 3: phosphatidate cytidylyltransferase (EC 2.7.7.41). Genes: SAMN04489724_3573 (A0A1I7CY58)
  a 1,2-diacyl-sn-glycero-3-phosphate + CTP + H(+) = a CDP-1,2-diacyl-sn-glycerol + diphosphate [RHEA:16229]
